A KEGG organism pathway
Organism: Clostridium estertheticum (Prokaryotes > Bacteria > Clostridia > Clostridium)
Derived from the reference map by orthology, which does not show that the pathway is active here.

[Reactions]
* L-Tyrosine <=> 3-(4-Hydroxyphenyl)pyruvate. L-Tyrosine + 2-Oxoglutarate <=> 3-(4-Hydroxyphenyl)pyruvate + L-Glutamate (R00734, EC 2.6.1.1, 2.6.1.9). Catalysed by aspartate aminotransferase: A7L45_12820, A7L45_12885; histidinol-phosphate aminotransferase: A7L45_10485; aspartate aminotransferase: A7L45_04795.
* 3,4-Dihydroxyphenylethyleneglycol <=> 3,4-Dihydroxymandelaldehyde. 3,4-Dihydroxyphenylethyleneglycol + NAD+ <=> 3,4-Dihydroxymandelaldehyde + NADH + H+ (R04880, EC 1.1.1.1). Catalysed by acetaldehyde dehydrogenase / alcohol dehydrogenase: A7L45_07240, A7L45_08380.

Name of this pathway: Tyrosine metabolism - Clostridium estertheticum
KEGG pathway ceu00350
Class: Metabolism > Amino acid metabolism
